Betaine biosynthesis via choline pathway in Arabidopsis thaliana

Class: Amine and polyamine biosynthesis. Proteins placed by automatic annotation (unreviewed entries).

Sub-pathway: betaine aldehyde from choline (monooxygenase route)
Step 1 of 1: choline monooxygenase (EC 1.14.15.7). Genes: CMO-like (Q8H944)
  choline + 2 reduced [2Fe-2S]-[ferredoxin] + O2 + 2 H(+) = betaine aldehyde hydrate + 2 oxidized [2Fe-2S]-[ferredoxin] + H2O [RHEA:17769]
